Organism: Mus musculus (translated from human by orthology)

Regulation collected from pathway and interaction resources:
- Binding partners, no direction known: Htatip2 [BioGRID, HINT, HPRD; PMID 15073177, 33961781]

Target: Ncoa5
Identifier: Q91W39
Protein name: Nuclear receptor coactivator 5